Methionine biosynthesis in Candidatus Endoriftia persephone

Genome GCF_023733635.1 (Gammaproteobacteria); 7 of 10 orthologous groups present.

- ThrA, Homoserine dehydrogenase (COG0460; EC 1.1.1.3): L0Y14_RS04765 (WP_005959099.1, 437 aa)
- MetA, Homoserine O-succinyltransferase (COG1897; EC 2.3.1.46): L0Y14_RS08315 (WP_006475550.1, 357 aa)
- MetC, Cystathionine gamma-synthase (COG0626; EC 2.5.1.48): L0Y14_RS10180 (WP_006475534.1, 396 aa)
- MetH1, Methionine synthase I (cobalamin-dependent), methyltransferase domain (COG0646; EC 2.1.1.13): L0Y14_RS00750 (WP_240991721.1, 1239 aa)
- MetH2, Methionine synthase I, cobalamin-binding domain (COG1410; EC 2.1.1.13): L0Y14_RS00750 (WP_240991721.1, 1239 aa)
- MetK, S-adenosylmethionine synthetase (COG0192; EC 2.5.1.6): L0Y14_RS12970 (WP_005965611.1, 390 aa)
- MetK2, Archaeal S-adenosylmethionine synthetase (COG1812; EC 2.5.1.6): L0Y14_RS07620 (WP_050799415.1, 309 aa)
Not found in this genome: MET2 (COG2021), MET17 (COG2873), MetE (COG0620)
